A KEGG organism pathway
Organism: Saprolegnia parasitica (Eukaryotes > Protists > Stramenopiles > Oomycetes)
Derived from the reference map by orthology, which does not show that the pathway is active here.

[Genes]
* SPRG_19108: hypothetical protein [K10884]
* SPRG_10445: hypothetical protein [K10885]
* SPRG_12566: hypothetical protein [K06642; EC 2.7.11.1]
* SPRG_07053: hypothetical protein [K03512; EC 2.7.7.7, 4.2.99.-]
* SPRG_10651: hypothetical protein [K10777; EC 6.5.1.1]
* SPRG_06794: hypothetical protein [K10865]
* SPRG_04596: hypothetical protein [K04799; EC 3.1.-.-]

The pathway described above: Non-homologous end-joining - Saprolegnia parasitica
KEGG pathway spar03450
Class: Genetic Information Processing > Replication and repair
